One subsystem of 2529380.3 (emmamglass/ProbioticsAndWomensHealth), a genome-scale metabolic model of Kosakonia quasisacchari: 14 reactions and 27 genes.
The model file names no subsystems; reactions are grouped by the subsystem or pathway that their identifiers have in BiGG, VMH, KEGG or MetaCyc, so a group may be only a fragment of its pathway.
Identifiers like mhz:Metho_1043 are KEGG genes, often of other species, which seem to stand in for this genome's matching genes.

1. Coenzyme B:coenzyme M:methanophenazine oxidoreductase, EC 1.8.98.1
   CoM-S-S-CoB + Dihydromethanophenazine ⇌ HTP + Methanophenazine + CoM  (cytosol)
   Genes: mhz:Metho_1043

2. (R)-2-phospho-3-sulfolactate phosphohydrolase, EC 3.1.3.71
   (2R)-Phosphosulfolactate + H2O → (2R)-3-Sulfolactate + Phosphate  (cytosol)
   Genes: ksa:C813_07395

3. L-glutamate:coenzyme gamma-F420-2 (ADP-forming), EC 6.3.2.32
   Coenzyme F420 + ATP + L-Glutamate → 5-O-({[(2S)-1-{[(1S)-1-carboxylato-4-{[(1S)-1-carboxylato-4-{[(1S)-1,3-dicarboxylatopropyl]amino}-4-oxobutyl]amino}-4-oxobutyl]amino}-1-oxopropan-2-yl]oxy}phosphinato)-1-deoxy-1-(8-hydroxy-2,4-dioxo-2H-pyrimido[4,5-b]quinolin-3-id-10(4H)-yl)-D-ribitol + ADP + Phosphate + H+  (cytosol)
   Genes: cman:A9D14_02485

4. carbon-monoxide,water:ferredoxin oxidoreductase, EC 1.2.7.4
   CO2 + 3 H+ + Reducedferredoxin ⇌ H2O + CO + Oxidizedferredoxin  (cytosol)
   Genes: shal:SHALO_1293 or dpi:BN4_20191 or dhy:DESAM_22496

5. (2S)-Lactyl-2-Diphospho-5'-Guanosine:7,8-Didemethyl-8-Hydroxy-5-Deazariboflavin Lactylphosphotransferase, EC 2.7.8.28
   7,8-didemethyl-8-hydroxy-5-deazariboflavin + lactyl-(2)-diphospho-(5')-guanosine → 10-[(2S,3S,4R)-5-{[(1S)-1-carboxylatoethyl phosphonato]oxy}-2,3,4-trihydroxypentyl]-8-hydroxy- 2,4-dioxo-2H,3H,4H,10H-pyrimido[4,5-b]quinolin-3-ide + H+ + GMP  (cytosol)
   Genes: meb:Abm4_1487

6. rxn07849, EC 1.2.99.5
   Formylmethanofuran + H2O ⇌ Methanofuran + Formate  (cytosol)
   Genes: afu:AF_0433

7. Formate dehydrogenase (NADP+), EC 1.17.1.10, 1.2.1.43
   NADP + Formate → NADPH + CO2  (cytosol)
   Genes: dal:Dalk_2596 or toc:Toce_0785 or chy:CHY_0733 or gur:Gura_3639

8. S-FORMYLGLUTATHIONE-HYDROLASE-RXN, EC 3.1.2.12
   S-Formylglutathione + H2O ⇌ GSH + Formate + H+  (cytosol)
   Genes: ksa:C813_23565

9. Fructose-Bisphosphate Aldolase, Putative, EC 4.1.2.13
   Glycerone-phosphate + Glyceraldehyde3-phosphate ⇌ D-fructose-1,6-bisphosphate  (cytosol)
   Genes: dov:DSCO28_33870 or enr:H650_10915 or ksa:C813_13470 or ksa:C813_23885

10. Fructose-1,6-Bisphosphatase, Putative / D-Fructose-1,6-Bisphosphate 1-Phosphohydrolase, Putative / Fbpase, Putative, EC 3.1.3.11
   H2O + D-fructose-1,6-bisphosphate ⇌ Phosphate + D-fructose-6-phosphate  (cytosol)
   Genes: ksa:C813_12655 or enr:H650_15745

11. Phosphofructokinase, EC 2.7.1.11
   ATP + D-fructose-6-phosphate ⇌ ADP + H+ + D-fructose-1,6-bisphosphate  (cytosol)
   Genes: enf:AKI40_4866 or ksa:C813_04950

12. 5,10-methylenetetrahydromethanopterin:glycine hydroxymethyltransferase, EC 2.1.2.-, 2.1.2.1
   H4MPT + L-Serine ⇌ 5,10-Methylenetetrahydromethanopterin + H2O + Glycine  (cytosol)
   Genes: aji:C0Z10_10315 or enc:ECL_03888

13. RXN-2962, EC 1.-.-.-, 1.1.1.284
   S-(Hydroxymethyl)glutathione + NAD ⇌ NADH + H+ + S-Formylglutathione  (cytosol)
   Genes: scl:sce0475 or ksa:C813_02900

14. Hydrogen:Coenzyme F420 Oxidoreductase, EC 1.12.98.1
   H+ + Coenzyme F420 + H2 ⇌ Reduced coenzyme F420  (cytosol)
   Genes: dly:Dehly_0725 or mfs:MFS40622_0493

Genes: mhz:Metho_1043, ksa:C813_07395, dal:Dalk_2596, toc:Toce_0785, chy:CHY_0733, gur:Gura_3639, cman:A9D14_02485, shal:SHALO_1293, dpi:BN4_20191, dhy:DESAM_22496, meb:Abm4_1487, afu:AF_0433, ksa:C813_23565, dov:DSCO28_33870, enr:H650_10915, ksa:C813_13470, ksa:C813_23885, ksa:C813_12655, enr:H650_15745, aji:C0Z10_10315, enc:ECL_03888, scl:sce0475, ksa:C813_02900, dly:Dehly_0725, mfs:MFS40622_0493, enf:AKI40_4866, ksa:C813_04950

Subsystem: Methane metabolism